Nucleotide interconversion in Brachyspira aalborgi PC3053II
Subsystem of AGORA2 Brachyspira aalborgi PC3053II, a genome-scale metabolic model of Brachyspira aalborgi PC3053II, version 2.01. It holds 41 reactions and 18 genes.

1. 2,3-Cyclic UMP 3-nucleotidohydrolase (23PDE2), EC 3.1.4.16
   2,3-cyclic UMP(1-) + H2O -> 3-UMP(2-) + H+  (cytosol)
   Genes: Brachyspira_aalborgi_PC3053II__.RAST.CDS.585
   MetaNetX MNXR34

2. 2,3-Cyclic CMP 3-nucleotidohydrolase (23PDE4), EC 3.1.4.16
   2,3-Cyclic CMP + H2O -> 3-cmp + H+  (cytosol)
   Genes: Brachyspira_aalborgi_PC3053II__.RAST.CDS.585
   MetaNetX MNXR35

3. 2,3-Cyclic AMP 3-nucleotidohydrolase (23PDE7), EC 3.1.4.16
   2,3-Cyclic AMP + H2O -> 3-AMP(2-) + H+  (cytosol)
   Genes: Brachyspira_aalborgi_PC3053II__.RAST.CDS.585
   MetaNetX MNXR36

4. 2,3-Cyclic GMP 3-nucleotidohydrolase (23PDE9), EC 3.1.4.16
   2,3-Cyclic GMP + H2O -> 3-GMP + H+  (cytosol)
   Genes: Brachyspira_aalborgi_PC3053II__.RAST.CDS.585
   MetaNetX MNXR37

5. Adenylate Kinase (ADK1), EC 2.7.4.3
   AMP + ATP <-> 2 ADP  (cytosol)
   Genes: Brachyspira_aalborgi_PC3053II__.RAST.CDS.2255
   Rhea 12976; KEGG R00127; MetaNetX MNXR95450

6. Adenylosuccinate Synthase (ADSS), EC 6.3.4.4
   L-aspartate + GTP + IMP -> N6-(1,2-Dicarboxyethyl)-AMP + GDP + 2 H+ + phosphate  (cytosol)
   Genes: Brachyspira_aalborgi_PC3053II__.RAST.CDS.1627
   Rhea 15756; KEGG R01135; MetaNetX MNXR95495

7. 3, 5-Bisphosphate Nucleotidase (BPNT), EC 3.1.3.7, 3.1.3.97
   H2O + adenosine 3,5-bismonophosphate(4-) -> AMP + phosphate  (cytosol)
   Rhea 10043; KEGG R00188; MetaNetX MNXR96321

8. ITPcytidine 5-phosphotransferase (CYTDK3), EC 2.7.4.14
   Cytidine + ITP(3-) -> CMP + H+ + IDP(3-)  (cytosol)
   Genes: Brachyspira_aalborgi_PC3053II__.RAST.CDS.1186 or Brachyspira_aalborgi_PC3053II__.RAST.CDS.1608 or Brachyspira_aalborgi_PC3053II__.RAST.CDS.211
   MetaNetX MNXR73711

9. Cytidylate Kinase (CMP) (CYTK1), EC 2.7.4.14, 2.7.4.25
   ATP + CMP <-> ADP + CDP  (cytosol)
   Genes: Brachyspira_aalborgi_PC3053II__.RAST.CDS.211 or Brachyspira_aalborgi_PC3053II__.RAST.CDS.1608 or Brachyspira_aalborgi_PC3053II__.RAST.CDS.1186
   Rhea 11603; KEGG R00512; MetaNetX MNXR97047

10. Ribonucleoside-Diphosphate Reductase (CDP) (RNDR3), EC 1.17.4.1
   CDP + Reduced thioredoxin -> dCDP + H2O + Oxidized thioredoxin  (cytosol)
   Genes: Brachyspira_aalborgi_PC3053II__.RAST.CDS.1149 or Brachyspira_aalborgi_PC3053II__.RAST.CDS.1148
   KEGG R02024; MetaNetX MNXR104064

11. Cytidylate Kinase (dCMP) (CYTK2), EC 2.7.4.13, 2.7.4.14, 2.7.4.25
   ATP + dCMP <-> ADP + dCDP  (cytosol)
   Genes: Brachyspira_aalborgi_PC3053II__.RAST.CDS.211 or Brachyspira_aalborgi_PC3053II__.RAST.CDS.1608 or Brachyspira_aalborgi_PC3053II__.RAST.CDS.1186
   Rhea 25097; KEGG R01665; MetaNetX MNXR97053

12. Nucleoside-Diphosphate Kinase (ATP:dCDP) (NDPK7), EC 2.7.4.6
   ATP + dCDP <-> ADP + dCTP  (cytosol)
   Rhea 27681; KEGG R02326; MetaNetX MNXR101939

13. dCTP deaminase (DCTPD), EC 3.5.4.13
   dCTP + H2O + H+ -> dUTP + Ammonium  (cytosol)
   Genes: Brachyspira_aalborgi_PC3053II__.RAST.CDS.1544
   Rhea 22683; KEGG R02325; MetaNetX MNXR97201

14. Deoxyguanylate Kinase (dGMP:ATP) (DGK1), EC 2.7.4.12, 2.7.4.13, 2.7.4.8
   ATP + dGMP <-> ADP + dGDP  (cytosol)
   Genes: Brachyspira_aalborgi_PC3053II__.RAST.CDS.2225
   Rhea 12700; KEGG R02090; MetaNetX MNXR97320

15. Nucleoside-Diphosphate Kinase (ATP:dGDP) (NDPK5), EC 2.7.4.6
   ATP + dGDP <-> ADP + dGTP  (cytosol)
   Rhea 27693; KEGG R01857; MetaNetX MNXR96118

16. Nucleoside triphosphate tripolyhydrolase (NTPTP1), EC 3.1.5.1
   dGTP + H2O -> Deoxyguanosine + triphosphate(5-)  (cytosol)
   Genes: Brachyspira_aalborgi_PC3053II__.RAST.CDS.3
   MetaNetX MNXR69563

17. adenylate kinase (Inorganic triphosphate) (ADK2), EC 2.7.4.3
   AMP + triphosphate(5-) <-> ADP + Diphosphate  (cytosol)
   Genes: Brachyspira_aalborgi_PC3053II__.RAST.CDS.2255
   MetaNetX MNXR480

18. Deoxyuridine Phosphorylase (DURIPP), EC 2.4.2.1, 2.4.2.2, 2.4.2.3, 2.4.2.4
   Deoxyuridine + phosphate <-> 2-Deoxy-D-ribose 1-phosphate + uracil  (cytosol)
   Genes: Brachyspira_aalborgi_PC3053II__.RAST.CDS.122
   Rhea 22827; KEGG R02484; MetaNetX MNXR97818

19. IMP Dehydrogenase (IMPD), EC 1.1.1.205
   H2O + IMP + NAD+ -> H+ + NADH + Xanthosine 5-phosphate  (cytosol)
   Genes: Brachyspira_aalborgi_PC3053II__.RAST.CDS.831
   Rhea 11711; KEGG R01130; MetaNetX MNXR100830

20. GMP Synthase (GMPS2), EC 6.3.5.2
   ATP + L-glutamine + H2O + Xanthosine 5-phosphate -> AMP + L-glutamate + GMP + 2 H+ + Diphosphate  (cytosol)
   Genes: Brachyspira_aalborgi_PC3053II__.RAST.CDS.60
   Rhea 11683; KEGG R01231; MetaNetX MNXR100384

21. Guanylate Kinase (GMP:ATP) (GK1), EC 2.7.4.8
   ATP + GMP <-> ADP + GDP  (cytosol)
   Genes: Brachyspira_aalborgi_PC3053II__.RAST.CDS.2225
   Rhea 20783; KEGG R00332; MetaNetX MNXR100144

22. guanylate kinase (GMPdATP) (GK2), EC 2.7.4.8
   dATP + GMP <-> dADP + GDP  (cytosol)
   Genes: Brachyspira_aalborgi_PC3053II__.RAST.CDS.2225
   MetaNetX MNXR69139

23. ATP:AMP Phosphotransferase Ec:2.7.4.11 (r0345)
   ATP + dAMP(2-) <-> ADP + dADP  (cytosol)
   Genes: Brachyspira_aalborgi_PC3053II__.RAST.CDS.2255
   MetaNetX MNXR68634

24. 5-Nucleotidase (GMP) (NTD9), EC 3.1.3.5
   GMP + H2O -> Guanosine + phosphate  (cytosol)
   Genes: Brachyspira_aalborgi_PC3053II__.RAST.CDS.585 or Brachyspira_aalborgi_PC3053II__.RAST.CDS.1669
   Rhea 27717; KEGG R01227; MetaNetX MNXR100381

25. 5-Nucleotidase (XMP) (NTD10), EC 3.1.3.5
   H2O + Xanthosine 5-phosphate -> phosphate + xanthosine  (cytosol)
   Genes: Brachyspira_aalborgi_PC3053II__.RAST.CDS.585 or Brachyspira_aalborgi_PC3053II__.RAST.CDS.1669
   Rhea 28533; KEGG R02719; MetaNetX MNXR102029

26. Purine-Nucleoside Phosphorylase (Xanthosine) (PUNP7), EC 2.4.2.-, 2.4.2.1
   phosphate + xanthosine <-> alpha-D-Ribose 1-phosphate + Xanthine  (cytosol)
   Genes: Brachyspira_aalborgi_PC3053II__.RAST.CDS.122
   Rhea 27641; KEGG R02297; MetaNetX MNXR103349

27. Purine-Nucleoside Phosphorylase (Adenosine) (PUNP1), EC 2.4.2.1
   Adenosine + phosphate <-> Adenine + alpha-D-Ribose 1-phosphate  (cytosol)
   Genes: Brachyspira_aalborgi_PC3053II__.RAST.CDS.122
   Rhea 27645; KEGG R01561; MetaNetX MNXR103343

28. Nucleoside-Diphosphate Kinase (ATP:GDP) (NDPK1), EC 2.7.4.6
   ATP + GDP <-> ADP + GTP  (cytosol)
   Rhea 27689; KEGG R00330; MetaNetX MNXR96119

29. Nucleoside-Diphosphate Kinase (ATP:UDP) (NDPK2), EC 2.7.4.6
   ATP + UDP <-> ADP + UTP  (cytosol)
   Rhea 25101; KEGG R00156; MetaNetX MNXR101935

30. CTP Synthase (NH3) (CTPS1), EC 6.3.4.2
   ATP + Ammonium + UTP -> ADP + CTP + 2 H+ + phosphate  (cytosol)
   Genes: Brachyspira_aalborgi_PC3053II__.RAST.CDS.2236
   Rhea 16600; KEGG R00571; MetaNetX MNXR96944

31. dCTP deaminase (DCTPD2), EC 3.5.4.13
   CTP + H2O + H+ -> Ammonium + UTP  (cytosol)
   Genes: Brachyspira_aalborgi_PC3053II__.RAST.CDS.1544
   MetaNetX MNXR82167

32. 5-Nucleotidase (dAMP) (NTD6), EC 3.1.3.5, 3.1.3.89
   dAMP(2-) + H2O -> 2-deoxyadenosine + phosphate  (cytosol)
   Genes: Brachyspira_aalborgi_PC3053II__.RAST.CDS.1669 or Brachyspira_aalborgi_PC3053II__.RAST.CDS.585
   Rhea 29374; KEGG R02088; MetaNetX MNXR102036

33. 5-Nucleotidase (AMP) (NTD7), EC 3.1.3.5
   AMP + H2O -> Adenosine + phosphate  (cytosol)
   Genes: Brachyspira_aalborgi_PC3053II__.RAST.CDS.1669 or Brachyspira_aalborgi_PC3053II__.RAST.CDS.585
   Rhea 29378; KEGG R00183; MetaNetX MNXR102037

34. 5-Nucleotidase (dGMP) (NTD8), EC 3.1.3.5, 3.1.3.89
   dGMP + H2O -> Deoxyguanosine + phosphate  (cytosol)
   Genes: Brachyspira_aalborgi_PC3053II__.RAST.CDS.585 or Brachyspira_aalborgi_PC3053II__.RAST.CDS.1669
   Rhea 29382; KEGG R01968; MetaNetX MNXR102038

35. Ribonucleoside-Diphosphate Reductase (ADP) (RNDR1), EC 1.17.4.1
   ADP + Reduced thioredoxin -> dADP + H2O + Oxidized thioredoxin  (cytosol)
   Genes: Brachyspira_aalborgi_PC3053II__.RAST.CDS.1149 or Brachyspira_aalborgi_PC3053II__.RAST.CDS.1148
   KEGG R02017; MetaNetX MNXR104060

36. Ribonucleoside-Diphosphate Reductase (GDP) (RNDR2), EC 1.17.4.1
   GDP + Reduced thioredoxin -> dGDP + H2O + Oxidized thioredoxin  (cytosol)
   Genes: Brachyspira_aalborgi_PC3053II__.RAST.CDS.1149 or Brachyspira_aalborgi_PC3053II__.RAST.CDS.1148
   KEGG R02019; MetaNetX MNXR104062

37. Ribonucleoside-Diphosphate Reductase (UDP) (RNDR4), EC 1.17.4.1
   Reduced thioredoxin + UDP -> dUDP + H2O + Oxidized thioredoxin  (cytosol)
   Genes: Brachyspira_aalborgi_PC3053II__.RAST.CDS.1149 or Brachyspira_aalborgi_PC3053II__.RAST.CDS.1148
   KEGG R02018; MetaNetX MNXR104066

38. Thymidylate Synthase (TMDS), EC 2.1.1.45
   dUMP + 5,10-Methylenetetrahydrofolate -> 7,8-Dihydrofolate + dTMP  (cytosol)
   Genes: Brachyspira_aalborgi_PC3053II__.RAST.CDS.361
   KEGG R02101; MetaNetX MNXR104889

39. DTMP Kinase (DTMPK), EC 2.7.4.12, 2.7.4.13, 2.7.4.9
   ATP + dTMP -> ADP + dTDP  (cytosol)
   Genes: Brachyspira_aalborgi_PC3053II__.RAST.CDS.1173
   Rhea 13520; KEGG R02094; MetaNetX MNXR97804

40. Nucleoside-Diphosphate Kinase (ATP:dTDP) (NDPK4), EC 2.7.4.6
   ATP + dTDP <-> ADP + dTTP  (cytosol)
   Rhea 27685; KEGG R02093; MetaNetX MNXR101937

41. uridylate kinase (UMP) (URIDK1), EC 2.7.4.22
   ATP + UMP -> ADP + UDP  (cytosol)

Genes: Brachyspira_aalborgi_PC3053II__.RAST.CDS.585, Brachyspira_aalborgi_PC3053II__.RAST.CDS.2255, Brachyspira_aalborgi_PC3053II__.RAST.CDS.1627, Brachyspira_aalborgi_PC3053II__.RAST.CDS.2236, Brachyspira_aalborgi_PC3053II__.RAST.CDS.1186, Brachyspira_aalborgi_PC3053II__.RAST.CDS.1608, Brachyspira_aalborgi_PC3053II__.RAST.CDS.211, Brachyspira_aalborgi_PC3053II__.RAST.CDS.1544, Brachyspira_aalborgi_PC3053II__.RAST.CDS.2225, Brachyspira_aalborgi_PC3053II__.RAST.CDS.1173, Brachyspira_aalborgi_PC3053II__.RAST.CDS.122, Brachyspira_aalborgi_PC3053II__.RAST.CDS.60, Brachyspira_aalborgi_PC3053II__.RAST.CDS.831, Brachyspira_aalborgi_PC3053II__.RAST.CDS.1669, Brachyspira_aalborgi_PC3053II__.RAST.CDS.3, Brachyspira_aalborgi_PC3053II__.RAST.CDS.1149, Brachyspira_aalborgi_PC3053II__.RAST.CDS.1148, Brachyspira_aalborgi_PC3053II__.RAST.CDS.361